Protein lipoylation via exogenous pathway in Cudoniella acicularis

Class: Protein modification. Proteins placed by automatic annotation (unreviewed entries).

Other members. Genes: G7Y89_g10058 (A0A8H4W200)
